# Terpenoid backbone biosynthesis - Thalassobaculum sp. OXR-137
KEGG pathway thar00900
Organism: Thalassobaculum sp. OXR-137 (Prokaryotes > Bacteria > Alphaproteobacteria > Thalassobaculum)
Genes are placed on KEGG's reference pathway by orthology. The organism may not use every step.
Class: Metabolism > Metabolism of terpenoids and polyketides

C5 isoprenoid biosynthesis, non-mevalonate pathway (module M00096, complete in this genome)
1. D-Glyceraldehyde 3-phosphate + Pyruvate <=> 1-Deoxy-D-xylulose 5-phosphate. Pyruvate + D-Glyceraldehyde 3-phosphate <=> 1-Deoxy-D-xylulose 5-phosphate + CO2 (R05636, EC 2.2.1.7). Catalysed by 1-deoxy-D-xylulose-5-phosphate synthase: dxs (T8K17_11915), dxs (T8K17_20550).
2. 1-Deoxy-D-xylulose 5-phosphate => 2-C-Methyl-D-erythritol 4-phosphate. 2-C-Methyl-D-erythritol 4-phosphate + NADP+ <=> 1-Deoxy-D-xylulose 5-phosphate + NADPH + H+ (R05688, EC 1.1.1.267). Catalysed by 1-deoxy-D-xylulose-5-phosphate reductoisomerase: T8K17_16560.
3. 2-C-Methyl-D-erythritol 4-phosphate => 4-(Cytidine 5'-diphospho)-2-C-methyl-D-erythritol. 2-C-Methyl-D-erythritol 4-phosphate + CTP <=> 4-(Cytidine 5'-diphospho)-2-C-methyl-D-erythritol + Diphosphate (R05633, EC 2.7.7.60). Catalysed by 2-C-methyl-D-erythritol 4-phosphate cytidylyltransferase / 2-C-methyl-D-erythritol 2,4-cyclodiphosphate synthase: T8K17_18335.
4. 4-(Cytidine 5'-diphospho)-2-C-methyl-D-erythritol => 2-Phospho-4-(cytidine 5'-diphospho)-2-C-methyl-D-erythritol. 4-(Cytidine 5'-diphospho)-2-C-methyl-D-erythritol + ATP <=> 2-Phospho-4-(cytidine 5'-diphospho)-2-C-methyl-D-erythritol + ADP (R05634, EC 2.7.1.148). Catalysed by 4-diphosphocytidyl-2-C-methyl-D-erythritol kinase: T8K17_04760.
5. 2-Phospho-4-(cytidine 5'-diphospho)-2-C-methyl-D-erythritol => 2-C-Methyl-D-erythritol 2,4-cyclodiphosphate. 2-Phospho-4-(cytidine 5'-diphospho)-2-C-methyl-D-erythritol <=> 2-C-Methyl-D-erythritol 2,4-cyclodiphosphate + CMP (R05637, EC 4.6.1.12). Catalysed by 2-C-methyl-D-erythritol 4-phosphate cytidylyltransferase / 2-C-methyl-D-erythritol 2,4-cyclodiphosphate synthase: T8K17_18335.
6. 2-C-Methyl-D-erythritol 2,4-cyclodiphosphate => 1-Hydroxy-2-methyl-2-butenyl 4-diphosphate. 2-C-Methyl-D-erythritol 2,4-cyclodiphosphate + 2 Reduced ferredoxin <=> 1-Hydroxy-2-methyl-2-butenyl 4-diphosphate + H2O + 2 Oxidized ferredoxin (R08689, EC 1.17.7.1). Catalysed by (E)-4-hydroxy-3-methylbut-2-enyl-diphosphate synthase: ispG (T8K17_09175). Alternatively: 1-Hydroxy-2-methyl-2-butenyl 4-diphosphate + H2O + Oxidized flavodoxin <=> 2-C-Methyl-D-erythritol 2,4-cyclodiphosphate + Reduced flavodoxin (R10859, EC 1.17.7.3). Catalysed by (E)-4-hydroxy-3-methylbut-2-enyl-diphosphate synthase: ispG.
7. 1-Hydroxy-2-methyl-2-butenyl 4-diphosphate => Isopentenyl diphosphate. 1-Hydroxy-2-methyl-2-butenyl 4-diphosphate + 2 Reduced ferredoxin + 2 H+ <=> Isopentenyl diphosphate + 2 Oxidized ferredoxin + H2O (R05884, EC 1.17.7.4). Catalysed by 4-hydroxy-3-methylbut-2-en-1-yl diphosphate reductase: ispH (T8K17_01510).
8. Isopentenyl diphosphate <=> Dimethylallyl diphosphate (R01123, EC 5.3.3.2). Catalysed by isopentenyl-diphosphate Delta-isomerase: idi (T8K17_11810).

C10-C20 isoprenoid biosynthesis, bacteria (module M00364, complete in this genome)
1. Dimethylallyl diphosphate + Isopentenyl diphosphate => Geranyl diphosphate. Dimethylallyl diphosphate + Isopentenyl diphosphate <=> Diphosphate + Geranyl diphosphate (R01658, EC 2.5.1.1). Catalysed by farnesyl diphosphate synthase: T8K17_20555; geranylgeranyl diphosphate synthase, type II: T8K17_11750.
2. Geranyl diphosphate + Isopentenyl diphosphate => trans,trans-Farnesyl diphosphate. Geranyl diphosphate + Isopentenyl diphosphate <=> Diphosphate + trans,trans-Farnesyl diphosphate (R02003, EC 2.5.1.10). Catalysed by farnesyl diphosphate synthase: T8K17_20555; geranylgeranyl diphosphate synthase, type II: T8K17_11750.
3. trans,trans-Farnesyl diphosphate + Isopentenyl diphosphate => Geranylgeranyl diphosphate. trans,trans-Farnesyl diphosphate + Isopentenyl diphosphate <=> Diphosphate + Geranylgeranyl diphosphate (R02061, EC 2.5.1.29). Catalysed by geranylgeranyl diphosphate synthase, type II: T8K17_11750.

Further reactions
* Acetyl-CoA <=> Acetoacetyl-CoA. 2 Acetyl-CoA <=> CoA + Acetoacetyl-CoA (R00238, EC 2.3.1.16, 2.3.1.9). Catalysed by acetyl-CoA C-acetyltransferase: T8K17_00765, T8K17_02290, T8K17_10010, T8K17_20015.
* 1-Hydroxy-2-methyl-2-butenyl 4-diphosphate => Dimethylallyl diphosphate. Dimethylallyl diphosphate + 2 Oxidized ferredoxin + H2O <=> 1-Hydroxy-2-methyl-2-butenyl 4-diphosphate + 2 Reduced ferredoxin + 2 H+ (R08210, EC 1.17.7.4). Catalysed by 4-hydroxy-3-methylbut-2-en-1-yl diphosphate reductase: ispH.
* trans,trans-Farnesyl diphosphate => di-trans,poly-cis-Undecaprenyl diphosphate. trans,trans-Farnesyl diphosphate + 8 Isopentenyl diphosphate <=> di-trans,poly-cis-Undecaprenyl diphosphate + 8 Diphosphate (R06447, EC 2.5.1.31). Catalysed by undecaprenyl diphosphate synthase: T8K17_16550.
* trans,trans-Farnesyl diphosphate => all-trans-Octaprenyl diphosphate. trans,trans-Farnesyl diphosphate + 5 Isopentenyl diphosphate <=> all-trans-Octaprenyl diphosphate + 5 Diphosphate (R09248, EC 2.5.1.90). Catalysed by octaprenyl-diphosphate synthase: T8K17_10720.
* Geranylgeranyl diphosphate => Phytyl diphosphate. Geranylgeranyl diphosphate + 3 H+ + 3 NADPH <=> Phytyl diphosphate + 3 NADP+ (R02063, EC 1.3.1.83). Catalysed by geranylgeranyl diphosphate/geranylgeranyl-bacteriochlorophyllide a reductase: T8K17_11905.

Modules complete in this genome
* C10-C20 isoprenoid biosynthesis, bacteria (M00364)
* C5 isoprenoid biosynthesis, non-mevalonate pathway (M00096)
